Organism: Mus musculus
Source: Rat Genome Database disease ontology annotations
Evidence codes: ISO sequence orthology

Genes annotated directly (10):
- Hcn1 (hyperpolarization activated cyclic nucleotide gated potassium channel 1): ISO from ClinVar
- Cnga3 (cyclic nucleotide gated channel alpha 3): ISO from ClinVar PMID:11536077; ISO PMID:11536077; ISO from CTD PMID:30418171
- Cngb3 (cyclic nucleotide gated channel beta 3): ISO from CTD PMID:30418171 | susceptibility, ISO PMID:10958649
- mt-Nd1 (NADH dehydrogenase 1, mitochondrial): ISO from ClinVar PMID:21144833
- Bdnf (brain derived neurotrophic factor): susceptibility, ISO PMID:21640793
- Nbas (neuroblastoma amplified sequence): ISO from ClinVar PMID:25741868
- mt-Nd3 (NADH dehydrogenase 3, mitochondrial): ISO from ClinVar
- Gnat2 (G protein subunit alpha transducin 2): ISO from CTD PMID:12077706; ISO PMID:12077706
- Atf6 (activating transcription factor 6): ISO from CTD PMID:26029869
- Pde6h (phosphodiesterase 6H, cGMP-specific, cone, gamma): ISO from CTD PMID:25739440

Further genes annotated to more specific terms (5):
- Cabp4 (calcium binding protein 4)
- Cacna1f (calcium channel, voltage-dependent, alpha 1F subunit)
- Opn1mw
- Opn1sw
- Pde6c (phosphodiesterase 6C, cGMP specific, cone, alpha prime)

Disease: color blindness
A blindness that is characterized by the inability or decreased ability to see color, or perceive color differences, under normal lighting conditions.
Identifier: DOID:13399
Synonyms: color vision defect; color vision defects; color vision deficiency; colour blindnes; colour blindness; colour vision deficiency
Parent terms: is a blindness
Child terms with annotated genes: blue color blindness (1); red-green color blindness (1); achromatopsia (9)
